Pathway: Pinene, camphor and geraniol degradation - Klebsiella aerogenes KCTC 2190
KEGG pathway eae00907
Organism: Klebsiella aerogenes KCTC 2190 (Prokaryotes > Bacteria > Enterobacteria > Klebsiella)
Genes are placed on KEGG's reference pathway by orthology. The organism may not use every step.
Class: Metabolism > Metabolism of terpenoids and polyketides

[Reactions]
  Geraniol => Geranial. Geraniol + NADP+ <=> Geranial + NADPH + H+ (R03581, EC 1.1.1.183). Catalysed by alcohol/geraniol dehydrogenase (NADP+): EAE_09865.
  7-Methyl-3-oxo-6-octenoyl-CoA => 5-Methylhex-4-enoyl-CoA. 7-Methyl-3-oxo-6-octenoyl-CoA + CoA <=> 5-Methylhex-4-enoyl-CoA + Acetyl-CoA (R08091, EC 2.3.1.16). Catalysed by acetyl-CoA acyltransferase: fadA (EAE_08045), fadI (EAE_24670).
  (2E)-5-Methylhexa-2,4-dienoyl-CoA => 3-Hydroxy-5-methylhex-4-enoyl-CoA. (2E)-5-Methylhexa-2,4-dienoyl-CoA + H2O <=> 3-Hydroxy-5-methylhex-4-enoyl-CoA (R08093, EC 4.2.1.17). Catalysed by enoyl-CoA hydratase: EAE_20490; 3-hydroxyacyl-CoA dehydrogenase / enoyl-CoA hydratase / 3-hydroxybutyryl-CoA epimerase: fadJ (EAE_24665); 3-hydroxyacyl-CoA dehydrogenase / enoyl-CoA hydratase / 3-hydroxybutyryl-CoA epimerase / enoyl-CoA isomerase: fadB (EAE_08050).
  3-Hydroxy-5-methylhex-4-enoyl-CoA => 5-Methyl-3-oxo-4-hexenoyl-CoA. 3-Hydroxy-5-methylhex-4-enoyl-CoA + NAD+ <=> 5-Methyl-3-oxo-4-hexenoyl-CoA + NADH + H+ (R08094, EC 1.1.1.35). Catalysed by 3-hydroxyacyl-CoA dehydrogenase / enoyl-CoA hydratase / 3-hydroxybutyryl-CoA epimerase: fadJ; 3-hydroxyacyl-CoA dehydrogenase / enoyl-CoA hydratase / 3-hydroxybutyryl-CoA epimerase / enoyl-CoA isomerase: fadB.
  5-Methyl-3-oxo-4-hexenoyl-CoA => 3-Methylcrotonyl-CoA. 5-Methyl-3-oxo-4-hexenoyl-CoA + CoA <=> 3-Methylcrotonyl-CoA + Acetyl-CoA (R08095, EC 2.3.1.16). Catalysed by acetyl-CoA acyltransferase: fadA, fadI.
  cis-2-Methyl-5-isopropylhexa-2,5-dienoyl-CoA => 3-Hydroxy-2,6-dimethyl-5-methylene-heptanoyl-CoA. cis-2-Methyl-5-isopropylhexa-2,5-dienoyl-CoA + H2O <=> 3-Hydroxy-2,6-dimethyl-5-methylene-heptanoyl-CoA (R06411, EC 4.2.1.17). Catalysed by enoyl-CoA hydratase: EAE_20490; 3-hydroxyacyl-CoA dehydrogenase / enoyl-CoA hydratase / 3-hydroxybutyryl-CoA epimerase: fadJ; 3-hydroxyacyl-CoA dehydrogenase / enoyl-CoA hydratase / 3-hydroxybutyryl-CoA epimerase / enoyl-CoA isomerase: fadB.
  trans-2-Methyl-5-isopropylhexa-2,5-dienoyl-CoA => 3-Hydroxy-2,6-dimethyl-5-methylene-heptanoyl-CoA. trans-2-Methyl-5-isopropylhexa-2,5-dienoyl-CoA + H2O <=> 3-Hydroxy-2,6-dimethyl-5-methylene-heptanoyl-CoA (R06412, EC 4.2.1.17). Catalysed by enoyl-CoA hydratase: EAE_20490; 3-hydroxyacyl-CoA dehydrogenase / enoyl-CoA hydratase / 3-hydroxybutyryl-CoA epimerase: fadJ; 3-hydroxyacyl-CoA dehydrogenase / enoyl-CoA hydratase / 3-hydroxybutyryl-CoA epimerase / enoyl-CoA isomerase: fadB.
  Nerol => cis-Citral. Nerol + NADP+ <=> cis-Citral + NADPH + H+ (R08083, EC 1.1.1.183). Catalysed by alcohol/geraniol dehydrogenase (NADP+): EAE_09865.

[Compounds on the reference map, across all species]
Acetyl-CoA; 2-Methylpropanoyl-CoA; (+)-Camphor; (-)-Camphor; 3-(4-Methylpent-3-en-1-yl)pent-2-enedioyl-CoA; Geranial; Geraniol; Geranoyl-CoA; alpha-Pinene-oxide; 5-Oxo-1,2-campholide; (+)-Bornane-2,5-dione; 3-Methylcrotonyl-CoA; (+)-exo-5-Hydroxycamphor; (Z)-2-Methyl-5-isopropylhexa-2,5-dienal; 3-Hydroxy-3-(4-methylpent-3-en-1-yl)glutaryl-CoA; [(1R)-2,2,3-Trimethyl-5-oxocyclopent-3-enyl]acetyl-CoA; cis-Citral; (R)-(+)-Citronellal; beta-Citronellol; Nerol; alpha-Pinene; Pinocarvone; (S)-(-)-Citronellal; (-)-Citronellol; Myrtenol; Myrtenal; Myrtenic acid; Pinocarveol; trans-2-Methyl-5-isopropylhexa-2,5-dienal; trans-2-Methyl-5-isopropylhexa-2,5-dienoic acid; cis-2-Methyl-5-isopropylhexa-2,5-dienoic acid; trans-2-Methyl-5-isopropylhexa-2,5-dienoyl-CoA; cis-2-Methyl-5-isopropylhexa-2,5-dienoyl-CoA; 3-Hydroxy-2,6-dimethyl-5-methylene-heptanoyl-CoA; 2,6-Dimethyl-5-methylene-3-oxo-heptanoyl-CoA; 3-Isopropylbut-3-enoyl-CoA; 3-Isopropyl-3-butenoic acid; Geranic acid; Citronellate; Citronellyl-CoA; trans-Geranyl-CoA; 7-Methyl-3-oxo-6-octenoyl-CoA; (2E)-5-Methylhexa-2,4-dienoyl-CoA; 3-Hydroxy-5-methylhex-4-enoyl-CoA; 5-Methylhex-4-enoyl-CoA; 5-Methyl-3-oxo-4-hexenoyl-CoA; [(1R)-2,2,3-Trimethyl-5-oxocyclopent-3-enyl]acetate; Bornane-2,6-dione; [(2R)-3,3,4-Trimethyl-6-oxo-3,6-dihydro-1H-pyran-2-yl]acetyl-CoA; (+)-6-exo-Hydroxycamphor; (+)-6-endo-Hydroxycamphor; [(1S)-4-Hydroxy-2,2,3-trimethylcyclopent-3-enyl]acetate; (-)-Bornane-2,5-dione; (-)-5-Oxo-1,2-campholide; (-)-3-exo-Hydroxycamphor

[Related pathways]
  Valine, leucine and isoleucine degradation
